Bacterial secretion system - Streptomyces gobiensis
KEGG pathway sgob03070
Organism: Streptomyces gobiensis (Prokaryotes > Bacteria > Actinomycetota > Streptomyces)
Projected from a reference pathway through KEGG orthologs, so not all of it need apply to this organism.
Class: Environmental Information Processing > Membrane transport

## Genes
* secD (test1122_00745): protein translocase subunit SecD [K03072]
* secF (test1122_00740): protein translocase subunit SecF [K03074]
* secE (test1122_16165): preprotein translocase subunit SecE [K03073]
* secG (test1122_02630): preprotein translocase subunit SecG [K03075]
* secY (test1122_16345): preprotein translocase subunit SecY [K03076]
* yajC (test1122_00750): preprotein translocase subunit YajC [K03210]
* yidC (test1122_13045): membrane protein insertase YidC [K03217]
* secA (test1122_08375): preprotein translocase subunit SecA [K03070; EC 7.4.2.8]
* ftsY (test1122_20280): signal recognition particle-docking protein FtsY [K03110]
* ffh (test1122_20310): signal recognition particle protein [K03106; EC 3.6.5.4]
* tatA (test1122_01250): Sec-independent protein translocase subunit TatA [K03116]
* test1122_18325: Sec-independent protein translocase subunit TatB [K03117]
* tatC (test1122_01245): twin-arginine translocase subunit TatC [K03118]
